# Protein homeostasis > ubiquitin-proteasome system > ubiquitin-fold protein deconjugation > ubiquitin deconjugation > UBP deubiquitinase activities > deubiquitinase (UBP24)

Organism: Vanilla planifolia
Source: MapMan bin assignment (PLAZA 5.0)

Genes assigned to this bin (1):
- HPP92_025001

Identifier: 19.2.3.1.1.9
Parent bin: Protein homeostasis > ubiquitin-proteasome system > ubiquitin-fold protein deconjugation > ubiquitin deconjugation > UBP deubiquitinase activities
